AGORA2 Escherichia hermannii NBRC 105704: Drug metabolism
Organism: Escherichia hermannii NBRC 105704
11 reactions and 3 genes.

1. 5-aminosalicylic acid acetylation
   5-Aminosalicylic Acid (Mesalamine) + Acetyl-CoA => N-Acetyl-5-Aminosalicylic Acid + Coenzyme A  (cytosol)
   Genes: 1115512.3.3936_48.peg

2. Chloramphenicol Microbiota nitroreduction
   Chloramphenicol + proton + Nicotinamide adenine dinucleotide phosphate - reduced <=> Water + Nicotinamide adenine dinucleotide phosphate + Nitrosochloramphenicol  (cytosol)
   Genes: 1115512.3.3932.peg

3. Cytochrome Cbb3 oxidase (Ubiquinol), periplasmatic
   4 proton [cytosol] + 0.5 O2 [cytosol] + Ubiquinol-8 [cytosol] => Water [cytosol] + 4 proton [periplasm] + Ubiquinone-8 [cytosol]

4. Clonazepam Microbiota nitroreduction
   Clonazepam + 3 proton + 3 Nicotinamide adenine dinucleotide phosphate - reduced <=> 7-Aminoclonazepam + 2 Water + 3 Nicotinamide adenine dinucleotide phosphate  (cytosol)
   Genes: 1115512.3.3932.peg

5. Cytosine Deaminase (5-Fluorocytosine)
   5-Fluorocytosine + Water + proton => 5-Fluorouracil + Ammonium  (cytosol)
   Genes: 1115512.3.2486.peg

6. H+/K+ Gastric/Non-Gastric P-ATPase And ABC ATPase, periplasmatic, EC 3.6.3.10, 3.6.3.12
   ATP [cytosol] + Water [cytosol] + potassium [periplasm] => ADP [cytosol] + proton [periplasm] + potassium [cytosol] + hydrogenphosphate [cytosol]

7. 5-aminosalicylic acid acetylation
   Acetyl-CoA + Isoniazid <=> N-Acetylisoniazid + Coenzyme A  (cytosol)
   Genes: 1115512.3.3936_48.peg

8. Nitrazepam Microbiota nitroreduction
   3 proton + 3 Nicotinamide adenine dinucleotide phosphate - reduced + Nitrazepam, Benzalin, Neozepam <=> 7-Amino Nitrozepam + 2 Water + 3 Nicotinamide adenine dinucleotide phosphate  (cytosol)
   Genes: 1115512.3.3932.peg

9. Selenate reductase (2-demethylmenaquinone), periplasmatic
   2-Demethylmenaquinol 8 [cytosol] + selenate [periplasm] => 2-Demethylmenaquinone 8 [cytosol] + Water [periplasm] + selenite [periplasm]

10. Selenate reductase (Menaquinol), periplasmatic
   Menaquinol 8 [cytosol] + selenate [periplasm] => Water [periplasm] + Menaquinone 8 [cytosol] + selenite [periplasm]

11. NAD(P) transhydrogenase, periplasmatic, EC 1.6.1.1
   2 proton [periplasm] + Nicotinamide adenine dinucleotide - reduced [cytosol] + Nicotinamide adenine dinucleotide phosphate [cytosol] => 2 proton [cytosol] + Nicotinamide adenine dinucleotide [cytosol] + Nicotinamide adenine dinucleotide phosphate - reduced [cytosol]